Dimethylallyl diphosphate biosynthesis in Phaeobacter porticola

Class: Isoprenoid biosynthesis. Proteins placed by automatic annotation (unreviewed entries).

Sub-pathway: dimethylallyl diphosphate from (2E)-4-hydroxy-3-methylbutenyl diphosphate
Step 1 of 1: 4-hydroxy-3-methylbut-2-enyl diphosphate reductase (EC 1.17.7.4). Genes: ispH (PhaeoP97_00324, A0A1L3I0X8)
  dimethylallyl diphosphate + 2 oxidized [2Fe-2S]-[ferredoxin] + H2O = (2E)-4-hydroxy-3-methylbut-2-enyl diphosphate + 2 reduced [2Fe-2S]-[ferredoxin] + 2 H(+) [RHEA:24825]
  isopentenyl diphosphate + 2 oxidized [2Fe-2S]-[ferredoxin] + H2O = (2E)-4-hydroxy-3-methylbut-2-enyl diphosphate + 2 reduced [2Fe-2S]-[ferredoxin] + 2 H(+) [RHEA:24488]

Sub-pathway: dimethylallyl diphosphate from isopentenyl diphosphate
Step 1 of 1: isopentenyl-diphosphate Delta-isomerase (EC 5.3.3.2). Genes: idi (PhaeoP97_00081, A0A1L3I0A0)
  isopentenyl diphosphate = dimethylallyl diphosphate [RHEA:23284]
